Carbohydrate metabolism > sucrose metabolism > degradation > invertase activities > acid beta-fructofuranosidase (CWIN)
Brassica oleracea, MapMan bin assignment (PLAZA 5.0)

Identifier: 3.1.4.1.1
Parent bin: Carbohydrate metabolism > sucrose metabolism > degradation > invertase activities

Genes assigned to this bin (9):
- BolC1t05030H
- BolC3t13119H
- BolC3t14738H
- BolC4t25618H
- BolC4t28000H
- BolC5t34067H
- BolC5t34068H
- BolC6t36086H
- BolC9t59321H
